A KEGG organism pathway
Organism: Rhizobium rosettiformans (Prokaryotes > Bacteria > Alphaproteobacteria > Rhizobium)
Derived from the reference map by orthology, which does not show that the pathway is active here.

Reaction sequence 1:
1) 5-Phospho-alpha-D-ribose 1-diphosphate <=> 1-(5-Phospho-D-ribosyl)-ATP. 1-(5-Phospho-D-ribosyl)-ATP + Diphosphate <=> ATP + 5-Phospho-alpha-D-ribose 1-diphosphate (R01071, EC 2.4.2.17). Catalysed by ATP phosphoribosyltransferase: D4A92_11415; ATP phosphoribosyltransferase regulatory subunit: D4A92_11410.
2) 1-(5-Phospho-D-ribosyl)-ATP => Phosphoribosyl-AMP. 1-(5-Phospho-D-ribosyl)-ATP + H2O <=> Phosphoribosyl-AMP + Diphosphate (R04035, EC 3.6.1.31). Catalysed by phosphoribosyl-ATP pyrophosphohydrolase: D4A92_06185.
3) Phosphoribosyl-AMP => 5-(5-Phospho-D-ribosylaminoformimino)-1-(5-phosphoribosyl)-imidazole-4-carboxamide. Phosphoribosyl-AMP + H2O <=> 5-(5-Phospho-D-ribosylaminoformimino)-1-(5-phosphoribosyl)-imidazole-4-carboxamide (R04037, EC 3.5.4.19). Catalysed by phosphoribosyl-AMP cyclohydrolase: hisI (D4A92_16990).
4) 5-(5-Phospho-D-ribosylaminoformimino)-1-(5-phosphoribosyl)-imidazole-4-carboxamide <=> N-(5'-Phospho-D-1'-ribulosylformimino)-5-amino-1-(5''-phospho-D-ribosyl)-4-imidazolecarboxamide (R04640, EC 5.3.1.16). Catalysed by phosphoribosylformimino-5-aminoimidazole carboxamide ribotide isomerase: hisA (D4A92_06195).
5) N-(5'-Phospho-D-1'-ribulosylformimino)-5-amino-1-(5''-phospho-D-ribosyl)-4-imidazolecarboxamide => D-erythro-1-(Imidazol-4-yl)glycerol 3-phosphate. N-(5'-Phospho-D-1'-ribulosylformimino)-5-amino-1-(5''-phospho-D-ribosyl)-4-imidazolecarboxamide + L-Glutamine <=> D-erythro-1-(Imidazol-4-yl)glycerol 3-phosphate + 1-(5'-Phosphoribosyl)-5-amino-4-imidazolecarboxamide + L-Glutamate (R04558, EC 4.3.2.10). Catalysed by imidazole glycerol-phosphate synthase subunit HisF: hisF (D4A92_06190); imidazole glycerol-phosphate synthase subunit HisH: hisH (D4A92_06200).
6) D-erythro-1-(Imidazol-4-yl)glycerol 3-phosphate => 3-(Imidazol-4-yl)-2-oxopropyl phosphate. D-erythro-1-(Imidazol-4-yl)glycerol 3-phosphate <=> 3-(Imidazol-4-yl)-2-oxopropyl phosphate + H2O (R03457, EC 4.2.1.19). Catalysed by imidazoleglycerol-phosphate dehydratase: hisB (D4A92_06205).
7) 3-(Imidazol-4-yl)-2-oxopropyl phosphate <=> L-Histidinol phosphate. L-Histidinol phosphate + 2-Oxoglutarate <=> 3-(Imidazol-4-yl)-2-oxopropyl phosphate + L-Glutamate (R03243, EC 2.6.1.9). Catalysed by histidinol-phosphate aminotransferase: D4A92_04370, D4A92_05075, D4A92_14010.
8) L-Histidinol phosphate => L-Histidinol. L-Histidinol phosphate + H2O <=> L-Histidinol + Orthophosphate (R03013, EC 3.1.3.15). Catalysed by histidinol-phosphatase: hisN (D4A92_01100).
9) L-Histidinol => L-Histidinal. L-Histidinol + NAD+ <=> L-Histidinal + NADH + H+ (R03012, EC 1.1.1.23). Catalysed by histidinol dehydrogenase: hisD (D4A92_09335).
10) L-Histidinal => L-Histidine. L-Histidinal + H2O + NAD+ <=> L-Histidine + NADH + H+ (R01163, EC 1.1.1.23). Catalysed by histidinol dehydrogenase: hisD.

Reaction sequence 2:
1) L-Histidine => Urocanate. L-Histidine <=> Urocanate + Ammonia (R01168, EC 4.3.1.3). Catalysed by histidine ammonia-lyase: hutH (D4A92_06830), D4A92_06840.
2) Urocanate => 4-Imidazolone-5-propanoate. 4-Imidazolone-5-propanoate <=> Urocanate + H2O (R02914, EC 4.2.1.49). Catalysed by urocanate hydratase: D4A92_06820.
3) 4-Imidazolone-5-propanoate => N-Formimino-L-glutamate. 4-Imidazolone-5-propanoate + H2O <=> N-Formimino-L-glutamate (R02288, EC 3.5.2.7). Catalysed by imidazolonepropionase: D4A92_06835.
4) N-Formimino-L-glutamate => N-Formyl-L-glutamate. N-Formimino-L-glutamate + H2O <=> N-Formyl-L-glutamate + Ammonia (R02286, EC 3.5.3.13). Catalysed by formimidoylglutamate deiminase: hutF (D4A92_06845).
5) N-Formyl-L-glutamate => L-Glutamate. N-Formyl-L-glutamate + H2O <=> Formate + L-Glutamate (R00525, EC 3.5.1.68). Catalysed by N-formylglutamate deformylase: hutG (D4A92_06825).

Further reactions:
- Imidazole-4-acetaldehyde => Imidazole-4-acetate. Imidazole-4-acetaldehyde + NAD+ + H2O <=> Imidazole-4-acetate + NADH + H+ (R04065, EC 1.2.1.3). Catalysed by aldehyde dehydrogenase (NAD+): D4A92_00160, D4A92_06675.

Compounds on the reference map, across all species:
L-Glutamate; 2-Oxoglutarate; L-Aspartate; 5-Phospho-alpha-D-ribose 1-diphosphate; L-Histidine; Carnosine; Histamine; N-Formimino-L-glutamate; Urocanate; L-Histidinol; N-Formyl-L-aspartate; N-Formyl-L-glutamate; L-Histidinol phosphate; N(pi)-Methyl-L-histidine; beta-Alanyl-N(pi)-methyl-L-histidine; 3-(Imidazol-4-yl)-2-oxopropyl phosphate; L-Histidinal; 1-(5-Phospho-D-ribosyl)-ATP; Phosphoribosyl-AMP; Imidazole-4-acetate; Imidazol-5-yl-pyruvate; N-Formimino-L-aspartate; 4-Imidazolone-5-propanoate; 1-(5-Phosphoribosyl)imidazole-4-acetate; D-erythro-1-(Imidazol-4-yl)glycerol 3-phosphate; 1-(5'-Phosphoribosyl)-5-amino-4-imidazolecarboxamide; 5-(5-Phospho-D-ribosylaminoformimino)-1-(5-phosphoribosyl)-imidazole-4-carboxamide; N-(5'-Phospho-D-1'-ribulosylformimino)-5-amino-1-(5''-phospho-D-ribosyl)-4-imidazolecarboxamide; N-Methylhistamine; Imidazole-4-acetaldehyde; (1-Ribosylimidazole)-4-acetate; 4-Imidazolone-5-acetate; 4-(beta-Acetylaminoethyl)imidazole; Hydantoin-5-propionate; Imidazole lactate; Ergothioneine; Thiourocanic acid; 4-Oxoglutaramate; Hercynine; Methylimidazole acetaldehyde; Methylimidazoleacetic acid; N-Carbamyl-L-glutamate; Isoglutamine; Formylisoglutamine; Dihydrourocanate; S-(Hercyn-2-yl)-L-cysteine S-oxide; gamma-L-Glutamyl-S-(hercyn-2-yl)-L-cysteine S-oxide

The pathway described above: Histidine metabolism - Rhizobium rosettiformans
KEGG pathway rros00340
Class: Metabolism > Amino acid metabolism

Modules complete in this genome:
- Histidine biosynthesis, PRPP => histidine (M00026)
- Histidine degradation, histidine => N-formiminoglutamate => glutamate (M00045)

Related pathways:
- Pentose phosphate pathway; Purine metabolism; Alanine, aspartate and glutamate metabolism
